Methylglyoxal degradation in Agrobacterium tomkonis CFBP 6623

Class: Secondary metabolite metabolism. Proteins placed by automatic annotation (unreviewed entries).

Sub-pathway: (R)-lactate from methylglyoxal
Step 2 of 2: hydroxyacylglutathione hydrolase (EC 3.1.2.6). Genes: gloB (AGR3A_Lc120111, A0A1S7R4G4)
  an S-(2-hydroxyacyl)glutathione + H2O = a 2-hydroxy carboxylate + glutathione + H(+) [RHEA:21864]
